Organism: Antarctobacter aquimaris. Proteins placed by automatic annotation (unreviewed entries).

Member: glucosamine-1-phosphate N-acetyltransferase (EC 2.3.1.157); UDP-N-acetylglucosamine diphosphorylase (EC 2.7.7.23). Genes: glmU_2 (MAA8898_00968, A0A238K1B9)
  alpha-D-glucosamine 1-phosphate + acetyl-CoA = N-acetyl-alpha-D-glucosamine 1-phosphate + CoA + H(+) [RHEA:13725]
  N-acetyl-alpha-D-glucosamine 1-phosphate + UTP + H(+) = UDP-N-acetyl-alpha-D-glucosamine + diphosphate [RHEA:13509]
Member: UDP-3-O-(3-hydroxymyristoyl)glucosamine N-acyltransferase (EC 2.3.1.191). Genes: lpxD (MAA8898_00823, A0A238K076)
  a UDP-3-O-[(3R)-3-hydroxyacyl]-alpha-D-glucosamine + a (3R)-hydroxyacyl-[ACP] = a UDP-2-N,3-O-bis[(3R)-3-hydroxyacyl]-alpha-D-glucosamine + holo-[ACP] + H(+) [RHEA:53836]

Pathway: LPS lipid A biosynthesis (bacterial outer membrane biogenesis) in Antarctobacter aquimaris.
